Organism: Oryza sativa Japonica Group

Receptors in cell-cell communication lists:
1. C7J409: listed by PlantPhoneDB; from orthologs
2. Os01g0364100: listed by PlantPhoneDB; from orthologs
3. Os02g0111600: listed by PlantPhoneDB; from orthologs
4. Os02g0807800: listed by PlantPhoneDB; from orthologs
5. Os03g0225700: listed by PlantPhoneDB; from orthologs
6. Os06g0170100: listed by PlantPhoneDB; from orthologs
7. Os06g0705200: listed by PlantPhoneDB; from orthologs
8. Os09g0561600: listed by PlantPhoneDB; from orthologs
9. Os09g0562600: listed by PlantPhoneDB; from orthologs
10. Q0DJ78: listed by PlantPhoneDB; from orthologs
11. Q0J111: listed by PlantPhoneDB; from orthologs
12. Q0J4N7: listed by PlantPhoneDB; from orthologs
13. Q0J9H6: listed by PlantPhoneDB; from orthologs
14. Q5VSC1: listed by PlantPhoneDB; from orthologs
15. Q5W6V9: listed by PlantPhoneDB; from orthologs
16. Q5Z8A9: listed by PlantPhoneDB; from orthologs
17. Q5Z8U0: listed by PlantPhoneDB; from orthologs
18. Q653C0: listed by PlantPhoneDB; from orthologs
19. Q653D0: listed by PlantPhoneDB; from orthologs
20. Q653D1: listed by PlantPhoneDB; from orthologs
21. Q6K1S9: listed by PlantPhoneDB; from orthologs
22. Q6K4J3: listed by PlantPhoneDB; from orthologs
23. Q6Z8Y6: listed by PlantPhoneDB; from orthologs
24. Q6ZK05: listed by PlantPhoneDB; from orthologs
25. Q6ZK06: listed by PlantPhoneDB; from orthologs
26. Q7XKV8: listed by PlantPhoneDB; from orthologs
27. Q7XMP2: listed by PlantPhoneDB; from orthologs
28. Q84SY9: listed by PlantPhoneDB; from orthologs

Ligand: Os02g0153700